Pentose phosphate pathway - Ptychodera flava
KEGG pathway pfll00030
Organism: Ptychodera flava (Eukaryotes > Animals > other Deuterostomes > Hemichordates)
Projected from a reference pathway through KEGG orthologs, so not all of it need apply to this organism.
Class: Metabolism > Carbohydrate metabolism

The pentose phosphate pathway is a process of glucose turnover that produces NADPH as reducing equivalents and pentoses as essential parts of nucleotides. There are two different phases in the pathway. One is irreversible oxidative phase in which glucose-6P is converted to ribulose-5P by oxidative decarboxylation, and NADPH is generated. The other is reversible non-oxidative phase in which phosphorylated sugars are interconverted to generate xylulose-5P, ribulose-5P, and ribose-5P. Phosphoribosyl pyrophosphate (PRPP) formed from ribose-5P is an activated compound used in the biosynthesis of histidine and purine/pyrimidine nucleotides. This pathway map also shows the Entner-Doudoroff pathway where 6-P-gluconate is dehydrated and then cleaved into pyruvate and glyceraldehyde-3P.

Pentose phosphate pathway (Pentose phosphate cycle) (module M00004, complete in this genome):
Step 1: beta-D-Glucose 6-phosphate => D-Glucono-1,5-lactone 6-phosphate. beta-D-Glucose 6-phosphate + NADP+ <=> D-Glucono-1,5-lactone 6-phosphate + NADPH + H+ (R02736, EC 1.1.1.363, 1.1.1.49). Catalysed by glucose-6-phosphate 1-dehydrogenase: 139141337; hexose-6-phosphate dehydrogenase: 139139940. Alternatively: beta-D-Glucose 6-phosphate + NAD+ <=> D-Glucono-1,5-lactone 6-phosphate + NADH + H+ (R10907, EC 1.1.1.363). Catalysed by glucose-6-phosphate 1-dehydrogenase: 139141337.
Step 2: D-Glucono-1,5-lactone 6-phosphate => 6-Phospho-D-gluconate. D-Glucono-1,5-lactone 6-phosphate + H2O <=> 6-Phospho-D-gluconate (R02035, EC 3.1.1.31). Catalysed by 6-phosphogluconolactonase: 139148471; hexose-6-phosphate dehydrogenase: 139139940.
Step 3: 6-Phospho-D-gluconate => D-Ribulose 5-phosphate. 6-Phospho-D-gluconate + NADP+ <=> D-Ribulose 5-phosphate + CO2 + NADPH + H+ (R01528, EC 1.1.1.44). Catalysed by 6-phosphogluconate dehydrogenase: 139137833. Alternatively: 6-Phospho-D-gluconate + NAD+ <=> D-Ribulose 5-phosphate + CO2 + NADH + H+ (R10221, EC 1.1.1.343). Catalysed by 6-phosphogluconate dehydrogenase: 139137833.
Step 4: D-Ribulose 5-phosphate <=> D-Xylulose 5-phosphate (R01529, EC 5.1.3.1). Catalysed by ribulose-phosphate 3-epimerase: 139124446.
Step 5: From the product of step 3: D-Ribulose 5-phosphate <=> D-Ribose 5-phosphate. D-Ribose 5-phosphate <=> D-Ribulose 5-phosphate (R01056, EC 5.3.1.6). Catalysed by ribose 5-phosphate isomerase A: 139120567.
Step 6: D-Ribose 5-phosphate + D-Xylulose 5-phosphate <=> Sedoheptulose 7-phosphate + D-Glyceraldehyde 3-phosphate. Sedoheptulose 7-phosphate + D-Glyceraldehyde 3-phosphate <=> D-Ribose 5-phosphate + D-Xylulose 5-phosphate (R01641, EC 2.2.1.1). Catalysed by transketolase: 139135903.
Step 7: Sedoheptulose 7-phosphate + D-Glyceraldehyde 3-phosphate <=> D-Erythrose 4-phosphate + D-Fructose 6-phosphate (R08575, EC 2.2.1.2). Catalysed by transaldolase: 139151068.
Step 8: D-Erythrose 4-phosphate + D-Xylulose 5-phosphate <=> D-Fructose 6-phosphate + D-Glyceraldehyde 3-phosphate. D-Fructose 6-phosphate + D-Glyceraldehyde 3-phosphate <=> D-Erythrose 4-phosphate + D-Xylulose 5-phosphate (R01067, EC 2.2.1.1). Catalysed by transketolase: 139135903.
Step 9: D-Fructose 6-phosphate <=> alpha-D-Glucose 6-phosphate. alpha-D-Glucose 6-phosphate <=> D-Fructose 6-phosphate (R13199, EC 5.3.1.9). Catalysed by glucose-6-phosphate isomerase: 139132709, 139147260.
Step 10: alpha-D-Glucose 6-phosphate <=> beta-D-Glucose 6-phosphate (R02739, EC 5.3.1.9). Catalysed by glucose-6-phosphate isomerase: 139132709, 139147260.

Further reactions:
* D-Fructose 6-phosphate => D-Fructose 1,6-bisphosphate. ATP + D-Fructose 6-phosphate <=> ADP + D-Fructose 1,6-bisphosphate (R00756, EC 2.7.1.11). Catalysed by 6-phosphofructokinase 1: 139116206, 139145932.
* D-Fructose 1,6-bisphosphate <=> D-Glyceraldehyde 3-phosphate. D-Fructose 1,6-bisphosphate <=> Glycerone phosphate + D-Glyceraldehyde 3-phosphate (R01068, EC 4.1.2.13). Catalysed by fructose-bisphosphate aldolase, class I: 139145690.
* D-Ribose 5-phosphate <=> 5-Phospho-alpha-D-ribose 1-diphosphate. ATP + D-Ribose 5-phosphate <=> AMP + 5-Phospho-alpha-D-ribose 1-diphosphate (R01049, EC 2.7.6.1). Catalysed by ribose-phosphate pyrophosphokinase: 139130751.
* D-Fructose 1,6-bisphosphate => D-Fructose 6-phosphate. D-Fructose 1,6-bisphosphate + H2O <=> D-Fructose 6-phosphate + Orthophosphate (R00762, EC 3.1.3.11). Catalysed by fructose-1,6-bisphosphatase I: 139121701.
* alpha-D-Glucose 6-phosphate <=> beta-D-Fructose 6-phosphate (R02740, EC 5.3.1.9). Catalysed by glucose-6-phosphate isomerase: 139132709, 139147260.
* D-Gluconic acid => 6-Phospho-D-gluconate. ATP + D-Gluconic acid <=> ADP + 6-Phospho-D-gluconate (R01737, EC 2.7.1.12). Catalysed by gluconokinase: 139121929.
* D-Glycerate => 2-Phospho-D-glycerate. D-Glycerate + ATP <=> 2-Phospho-D-glycerate + ADP (R08572, EC 2.7.1.165). Catalysed by glycerate 2-kinase: 139135370.
* D-Glucono-1,5-lactone => D-Gluconic acid. D-Glucono-1,5-lactone + H2O <=> D-Gluconic acid (R01519, EC 3.1.1.17). Catalysed by gluconolactonase: 139114515, 139133972, 139134155, 139138245, 139138805, 139138854.
* D-Ribose <=> D-Ribose 5-phosphate. ATP + D-Ribose <=> ADP + D-Ribose 5-phosphate (R01051, EC 2.7.1.15). Catalysed by ribokinase: 139149062.
* alpha-D-Ribose 1-phosphate <=> D-Ribose 5-phosphate (R01057, EC 5.4.2.2, 5.4.2.7). Catalysed by phosphoglucomutase: 139138531; phosphoglucomutase / phosphopentomutase: 139130760.
* Sedoheptulose => Sedoheptulose 7-phosphate. ATP + Sedoheptulose <=> ADP + Sedoheptulose 7-phosphate (R01844, EC 2.7.1.14). Catalysed by sedoheptulokinase: 139144762.
* 2-Deoxy-D-ribose 1-phosphate <=> 2-Deoxy-D-ribose 5-phosphate (R02749, EC 5.4.2.7). Catalysed by phosphoglucomutase / phosphopentomutase: 139130760.
* 2-Deoxy-D-ribose 5-phosphate <=> D-Glyceraldehyde 3-phosphate. 2-Deoxy-D-ribose 5-phosphate <=> D-Glyceraldehyde 3-phosphate + Acetaldehyde (R01066, EC 4.1.2.4). Catalysed by deoxyribose-phosphate aldolase: 139152646.
* Deoxyribose <=> 2-Deoxy-D-ribose 5-phosphate. 2-Deoxy-D-ribose 5-phosphate + ADP <=> Deoxyribose + ATP (R02750, EC 2.7.1.15). Catalysed by ribokinase: 139149062.

Modules complete in this genome:
* Pentose phosphate pathway (Pentose phosphate cycle) (M00004)
* PRPP biosynthesis, ribose-5P => PRPP (M00005)
* Pentose phosphate pathway, oxidative phase, glucose-6P => ribulose-5P (M00006)
* Pentose phosphate pathway, non-oxidative phase, fructose-6P => ribose-5P (M00007)
